Pathway: Teichoic acid biosynthesis - Desulfonema magnum
KEGG pathway dmm00552
Organism: Desulfonema magnum (Prokaryotes > Bacteria > Thermodesulfobacteriota > Desulfonema)
Projected from a reference pathway through KEGG orthologs, so not all of it need apply to this organism.
Class: Metabolism > Glycan biosynthesis and metabolism

Reactions
* di-trans,poly-cis-Undecaprenyl diphosphate => di-trans,poly-cis-Undecaprenyl phosphate. di-trans,poly-cis-Undecaprenyl diphosphate + H2O <=> di-trans,poly-cis-Undecaprenyl phosphate + Orthophosphate (R05627, EC 3.6.1.27). Catalysed by undecaprenyl-diphosphatase: uppP (dnm_045390).
* UDP-N-acetyl-D-glucosamine + di-trans,poly-cis-Undecaprenyl phosphate => N-Acetyl-alpha-D-glucosaminyl-diphospho-ditrans,octacis-undecaprenol. UDP-N-acetyl-D-glucosamine + di-trans,poly-cis-Undecaprenyl phosphate <=> N-Acetyl-alpha-D-glucosaminyl-diphospho-ditrans,octacis-undecaprenol + UMP (R12859, EC 2.7.8.33). Catalysed by UDP-GlcNAc:undecaprenyl-phosphate/decaprenyl-phosphate GlcNAc-1-phosphate transferase: dnm_061030.
